Butanoate metabolism in Commensalibacter intestini A911
Subsystem of EMBL GEMs Commensalibacter intestini A911, a genome-scale metabolic model of Commensalibacter intestini A911. It holds 4 reactions and 3 genes.
The model file names no subsystems; reactions are grouped by the subsystem or pathway that their identifiers have in BiGG, VMH, KEGG or MetaCyc, so a group may be only a fragment of its pathway.

1. R R  butanediol dehydrogenase, EC 1.1.1.4
   Nicotinamide adenine dinucleotide + R R 2 3 Butanediol <=> H+ + Nicotinamide adenine dinucleotide - reduced + R Acetoin  (cytosol)
   Genes: WP_008854478.1

2. Acetoin dehydrogenase, EC 1.1.1.303
   Nicotinamide adenine dinucleotide + R Acetoin => H+ + Nicotinamide adenine dinucleotide - reduced + Diacetyl  (cytosol)
   Genes: WP_008854842.1

3. Acetoin dehydrogenase
   Nicotinamide adenine dinucleotide phosphate + R Acetoin => H+ + Nicotinamide adenine dinucleotide phosphate - reduced + Diacetyl  (cytosol)
   Genes: WP_008854842.1

4. HCO3 equilibration reaction, EC 4.2.1.1
   CO2 + H2O <=> H+ + Bicarbonate  (cytosol)
   Genes: WP_008853270.1 (can also be spontaneous)